Organism: Nitrosococcus watsonii C-113. Proteins placed by automatic annotation (unreviewed entries).

Sub-pathway: 5-aminolevulinate from L-glutamyl-tRNA(Glu)
Step 1 of 2: glutamyl-tRNA reductase (EC 1.2.1.70). Genes: hemA (Nwat_2580, D8KA04)
  (S)-4-amino-5-oxopentanoate + tRNA(Glu) + NADP(+) = L-glutamyl-tRNA(Glu) + NADPH + H(+) [RHEA:12344]
Step 2 of 2: glutamate-1-semialdehyde 2,1-aminomutase (EC 5.4.3.8). Genes: hemL (Nwat_2495, D8K9T4)
  (S)-4-amino-5-oxopentanoate = 5-aminolevulinate [RHEA:14265]

Sub-pathway: coproporphyrinogen-III from 5-aminolevulinate
Step 1 of 4: porphobilinogen synthase (EC 4.2.1.24). Genes: Nwat_0545 (D8KAX4)
  2 5-aminolevulinate = porphobilinogen + 2 H2O + H(+) [RHEA:24064]
Step 2 of 4: hydroxymethylbilane synthase (EC 2.5.1.61). Genes: hemC (Nwat_2588, D8KA12)
  4 porphobilinogen + H2O = hydroxymethylbilane + 4 NH4(+) [RHEA:13185]
Step 3 of 4: uroporphyrinogen-III synthase (EC 4.2.1.75). Genes: Nwat_2587 (D8KA11)
  hydroxymethylbilane = uroporphyrinogen III + H2O [RHEA:18965]
Step 4 of 4: uroporphyrinogen decarboxylase (EC 4.1.1.37). Genes: hemE (Nwat_3065, D8KCB3)
  uroporphyrinogen III + 4 H(+) = coproporphyrinogen III + 4 CO2 [RHEA:19865]

Sub-pathway: protoporphyrinogen-IX from coproporphyrinogen-III (O2 route)
Step 1 of 1: coproporphyrinogen oxidase (EC 1.3.3.3). Genes: hemF (Nwat_0264, D8K9E5)
  coproporphyrinogen III + O2 + 2 H(+) = protoporphyrinogen IX + 2 CO2 + 2 H2O [RHEA:18257]

Sub-pathway: protoporphyrin-IX from protoporphyrinogen-IX
Step 1 of 1. Genes: Nwat_2891 (D8KBI7)
  protoporphyrinogen IX + 3 A = protoporphyrin IX + 3 AH2 [RHEA:62000]

Pathway: protoporphyrin-IX biosynthesis (porphyrin-containing compound metabolism) in Nitrosococcus watsonii C-113.
